Organism: Micromonas commoda
Source: MapMan bin assignment (PLAZA 5.0)

Genes assigned to this bin (1):
- MCO01G113

MapMan bin: Coenzyme metabolism > molybdenum cofactor biosynthesis > precursor Z biosynthesis > accessory protein (CNX3)
Identifier: 7.1.1.2
Parent bin: Coenzyme metabolism > molybdenum cofactor biosynthesis > precursor Z biosynthesis
